Organism: Homo sapiens
Evidence: text mining, prediction, high-throughput screens or automatic expansion of pathway diagrams; not curated as such by hand

Text-mined or predicted regulation:
Transcription factors without a cited paper, each regulates transcription of [this gene product]: CEBPA, CTCF, E2F4, ETS1, FOXA1, GATA3, HNF4A, MITF, TFAP2C [PAZAR, DoRothEA confidence D]; CTCFL, GTF2B [ENCODE-proximal]

Target: PCCB
Identifier: P05166
Protein name: Propionyl-CoA carboxylase beta chain, mitochondrial